Peptidoglycan biosynthesis in Rodentibacter ratti

Class: Cell wall biogenesis. Proteins placed by automatic annotation (unreviewed entries).

Member: D-alanine--D-alanine ligase (EC 6.3.2.4). Genes: ddl (BKG92_07055, A0A1V3KX89)
  2 D-alanine + ATP = D-alanyl-D-alanine + ADP + phosphate + H(+) [RHEA:11224]
Member: UDP-N-acetylmuramate dehydrogenase (EC 1.3.1.98). Genes: murB (BKG92_02085, A0A1V3L316)
  UDP-N-acetyl-alpha-D-muramate + NADP(+) = UDP-N-acetyl-3-O-(1-carboxyvinyl)-alpha-D-glucosamine + NADPH + H(+) [RHEA:12248]
Member: glutamate racemase (EC 5.1.1.3). Genes: murI (BKG92_04965, A0A1V3L097)
  L-glutamate = D-glutamate [RHEA:12813]
Member: UDP-N-acetylmuramoyl-L-alanine--D-glutamate ligase (EC 6.3.2.9). Genes: murD (BKG92_07035, A0A1V3KX58)
  UDP-N-acetyl-alpha-D-muramoyl-L-alanine + D-glutamate + ATP = UDP-N-acetyl-alpha-D-muramoyl-L-alanyl-D-glutamate + ADP + phosphate + H(+) [RHEA:16429]
Member: UDP-N-acetylglucosamine 1-carboxyvinyltransferase (EC 2.5.1.7). Genes: murA (BKG92_02480, A0A1V3L223)
  phosphoenolpyruvate + UDP-N-acetyl-alpha-D-glucosamine = UDP-N-acetyl-3-O-(1-carboxyvinyl)-alpha-D-glucosamine + phosphate [RHEA:18681]
Member: UDP-N-acetylmuramate--L-alanine ligase (EC 6.3.2.8). Genes: murC (BKG92_07050, A0A1V3KWZ0)
  UDP-N-acetyl-alpha-D-muramate + L-alanine + ATP = UDP-N-acetyl-alpha-D-muramoyl-L-alanine + ADP + phosphate + H(+) [RHEA:23372]
Member: UDP-N-acetylmuramoyl-L-alanyl-D-glutamate--2,6-diaminopimelate ligase (EC 6.3.2.13). Genes: murE (BKG92_07020, A0A1V3KY24)
  UDP-N-acetyl-alpha-D-muramoyl-L-alanyl-D-glutamate + meso-2,6-diaminopimelate + ATP = UDP-N-acetyl-alpha-D-muramoyl-L-alanyl-gamma-D-glutamyl-meso-2,6-diaminopimelate + ADP + phosphate + H(+) [RHEA:23676]
Member: peptidoglycan glycosyltransferase (EC 2.4.99.28). Genes: mrdB (BKG92_07970, A0A1V3KVZ6), ftsW (BKG92_07040, A0A1V3KX09), BKG92_06845 (A0A1V3KX85), mtgA (BKG92_06495, A0A1V3KY21), BKG92_05220 (A0A1V3KZ20)
  [GlcNAc-(1->4)-Mur2Ac(oyl-L-Ala-gamma-D-Glu-L-Lys-D-Ala-D-Ala)](n)-di-trans,octa-cis-undecaprenyl diphosphate + beta-D-GlcNAc-(1->4)-Mur2Ac(oyl-L-Ala-gamma-D-Glu-L-Lys-D-Ala-D-Ala)-di-trans,octa-cis-undecaprenyl diphosphate = [GlcNAc-(1->4)-Mur2Ac(oyl-L-Ala-gamma-D-Glu-L-Lys-D-Ala-D-Ala)](n+1)-di-trans,octa-cis-undecaprenyl diphosphate + di-trans,octa-cis-undecaprenyl diphosphate + H(+) [RHEA:23708]
Member: UDP-N-acetylmuramoyl-tripeptide--D-alanyl-D-alanine ligase (EC 6.3.2.10). Genes: murF (BKG92_07025, A0A1V3KX37)
  D-alanyl-D-alanine + UDP-N-acetyl-alpha-D-muramoyl-L-alanyl-gamma-D-glutamyl-meso-2,6-diaminopimelate + ATP = UDP-N-acetyl-alpha-D-muramoyl-L-alanyl-gamma-D-glutamyl-meso-2,6-diaminopimeloyl-D-alanyl-D-alanine + ADP + phosphate + H(+) [RHEA:28374]
Member: phospho-N-acetylmuramoyl-pentapeptide-transferase (EC 2.7.8.13). Genes: mraY (BKG92_07030, A0A1V3L9N2)
  UDP-N-acetyl-alpha-D-muramoyl-L-alanyl-gamma-D-glutamyl-meso-2,6-diaminopimeloyl-D-alanyl-D-alanine + di-trans,octa-cis-undecaprenyl phosphate = di-trans,octa-cis-undecaprenyl diphospho-N-acetyl-alpha-D-muramoyl-L-alanyl-D-glutamyl-meso-2,6-diaminopimeloyl-D-alanyl-D-alanine + UMP [RHEA:28386]
Member: undecaprenyldiphospho-muramoylpentapeptide beta-N-acetylglucosaminyltransferase (EC 2.4.1.227). Genes: murG (BKG92_07045, A0A1V3KYK3)
  di-trans,octa-cis-undecaprenyl diphospho-N-acetyl-alpha-D-muramoyl-L-alanyl-D-glutamyl-meso-2,6-diaminopimeloyl-D-alanyl-D-alanine + UDP-N-acetyl-alpha-D-glucosamine = di-trans,octa-cis-undecaprenyl diphospho-[N-acetyl-alpha-D-glucosaminyl-(1->4)]-N-acetyl-alpha-D-muramoyl-L-alanyl-D-glutamyl-meso-2,6-diaminopimeloyl-D-alanyl-D-alanine + UDP + H(+) [RHEA:31227]
Other members. Genes: BKG92_07960 (A0A1V3KW73), ftsI (BKG92_07015, A0A1V3KX06), mrdA (BKG92_07975, A0A1V3KX26), murJ (BKG92_05380, A0A1V3KZR1), BKG92_03125 (A0A1V3L0C9)
